COL11A2
Organism: Ovis aries

Receptors in cell-cell communication lists:
- DDR2: listed by ConnectomeDB2025; inferred from the human pair; PMID 36233024
- ITGA2: listed by ConnectomeDB2025; inferred from the human pair; PMID 36233024
- ITGB1 (Integrin beta-1): listed by ConnectomeDB2025; inferred from the human pair; PMID 36233024